Pathway: D-Amino acid metabolism - Allobosea vestrisii
KEGG pathway bves00470
Organism: Allobosea vestrisii (Prokaryotes > Bacteria > Alphaproteobacteria > Allobosea)
Genes are placed on KEGG's reference pathway by orthology. The organism may not use every step.
Class: Metabolism > Metabolism of other amino acids

Hydroxyproline degradation, trans-4-hydroxy-L-proline => 2-oxoglutarate (module M00948, partly present):
1. Hydroxyproline <=> cis-4-Hydroxy-D-proline (R03296, EC 5.1.1.8). Catalysed by 4-hydroxyproline epimerase: QO058_12535.
2. cis-4-Hydroxy-D-proline => 1-Pyrroline-4-hydroxy-2-carboxylate. Reaction R11428. No gene is listed for this step.
3. 1-Pyrroline-4-hydroxy-2-carboxylate => 2,5-Dioxopentanoate. 1-Pyrroline-4-hydroxy-2-carboxylate + H2O <=> 2,5-Dioxopentanoate + Ammonia (R02280, EC 3.5.4.22). Catalysed by 1-pyrroline-4-hydroxy-2-carboxylate deaminase: QO058_12545, QO058_24800.
4. 2,5-Dioxopentanoate => 2-Oxoglutarate. Reaction R00264. No gene is listed for this step.

Further reactions:
* D-Ornithine <=> 5-Amino-2-oxopentanoic acid. D-Ornithine + 2-Oxo acid <=> 5-Amino-2-oxopentanoic acid + D-Amino acid (R02459, EC 2.6.1.21). Catalysed by D-alanine transaminase: QO058_25065.
* D-Arginine <=> 5-Guanidino-2-oxopentanoate. D-Arginine + 2-Oxo acid <=> 5-Guanidino-2-oxopentanoate + D-Amino acid (R02924, EC 2.6.1.21). Catalysed by D-alanine transaminase: QO058_25065.
* L-Arginine <=> D-Arginine (R00567, EC 5.1.1.10). Catalysed by amino-acid racemase: QO058_05500, QO058_27335.
* L-Alanine <=> D-Alanine (R00401, EC 5.1.1.1). Catalysed by alanine racemase: alr (QO058_00360).
* D-Alanine <=> Pyruvate. D-Alanine + 2-Oxoglutarate <=> Pyruvate + D-Glutamate (R01148, EC 2.6.1.21). Catalysed by D-alanine transaminase: QO058_25065.
* D-Alanine => D-Alanyl-D-alanine. ATP + 2 D-Alanine <=> ADP + Orthophosphate + D-Alanyl-D-alanine (R01150, EC 6.3.2.4). Catalysed by D-alanine-D-alanine ligase: QO058_05855, QO058_07495.
* D-Alanine <=> Pyruvate. D-Amino acid + Pyruvate <=> 2-Oxo acid + D-Alanine (R01344, EC 2.6.1.21). Catalysed by D-alanine transaminase: QO058_25065.
* L-Aspartate <=> D-Aspartate (R00491, EC 5.1.1.13). Catalysed by aspartate racemase: QO058_06535.
* L-Glutamine <=> D-Glutamine (R00579, EC 5.1.1.10). Catalysed by amino-acid racemase: QO058_05500, QO058_27335.
* D-Glutamine => D-Glutamate. D-Glutamine + H2O <=> D-Glutamate + Ammonia (R01579, EC 3.5.1.2). Catalysed by glutaminase: QO058_28305; phosphoribosylformylglycinamidine synthase subunit PurQ / glutaminase: purQ (QO058_15630).
* D-Glutamate => UDP-N-acetylmuramoyl-L-alanyl-D-glutamate. ATP + UDP-N-acetylmuramoyl-L-alanine + D-Glutamate <=> ADP + Orthophosphate + UDP-N-acetylmuramoyl-L-alanyl-D-glutamate (R02783, EC 6.3.2.9). Catalysed by UDP-N-acetylmuramoylalanine--D-glutamate ligase: murD (QO058_05905).
* N-Acetyl-D-glutamate <=> N-Acetyl-L-glutamate (R13097, EC 5.1.1.25). Catalysed by L-Ala-D/L-Glu epimerase / N-acetyl-D-glutamate racemase: QO058_09615.
* L-Glutamate <=> D-Glutamate (R00260, EC 5.1.1.3). Catalysed by glutamate racemase: murI (QO058_04410).
* L-Serine <=> D-Serine (R00589, EC 5.1.1.10). Catalysed by amino-acid racemase: QO058_05500, QO058_27335.
* D-Serine <=> Pyruvate. D-Serine <=> Pyruvate + Ammonia (R00221, EC 4.3.1.18). Catalysed by D-serine dehydratase: QO058_00135.
* L-Ornithine <=> D-Ornithine (R00672, EC 5.1.1.10). Catalysed by amino-acid racemase: QO058_05500, QO058_27335.
* D-Phenylalanine => Phenylpyruvate. D-Phenylalanine + H2O + Quinone <=> Phenylpyruvate + Ammonia + Hydroquinone (R01374, EC 1.4.5.1). Catalysed by D-amino-acid dehydrogenase: QO058_29570.
* D-Phenylalanine <=> Phenylpyruvate. D-Phenylalanine + 2-Oxoglutarate <=> Phenylpyruvate + D-Glutamate (R01582, EC 2.6.1.21). Catalysed by D-alanine transaminase: QO058_25065.
* L-Cysteine <=> D-Cysteine (R00903, EC 5.1.1.10). Catalysed by amino-acid racemase: QO058_05500, QO058_27335.
* L-Proline <=> D-Proline (R01255, EC 5.1.1.4). Catalysed by proline racemase: QO058_19110.
* D-Threonine <=> Acetaldehyde + Glycine. D-Threonine <=> Glycine + Acetaldehyde (R08195, EC 4.1.2.42). Catalysed by D-threonine aldolase: QO058_09840.
* LL-2,6-Diaminoheptanedioate <=> meso-2,6-Diaminoheptanedioate (R02735, EC 5.1.1.7). Catalysed by diaminopimelate epimerase: dapF (QO058_23900).
* meso-2,6-Diaminoheptanedioate => L-Lysine. meso-2,6-Diaminoheptanedioate <=> L-Lysine + CO2 (R00451, EC 4.1.1.20). Catalysed by diaminopimelate decarboxylase: lysA (QO058_08705).
* L-Lysine <=> D-Lysine (R00460, EC 5.1.1.10). Catalysed by amino-acid racemase: QO058_05500, QO058_27335.
* D-Lysine => 6-Amino-2-oxohexanoate. D-Lysine + 2-Oxo acid <=> 6-Amino-2-oxohexanoate + D-Amino acid (R02851, EC 2.6.1.21). Catalysed by D-alanine transaminase: QO058_25065.

Compounds on the reference map, across all species:
Pyruvate; L-Glutamate; 2-Oxoglutarate; Oxaloacetate; Glycine; L-Alanine; L-Lysine; L-Aspartate; L-Arginine; L-Glutamine; L-Serine; L-Methionine; L-Ornithine; L-Phenylalanine; Acetaldehyde; L-Cysteine; D-Alanine; Putrescine; L-Histidine; L-Proline; Phenylpyruvate; L-Threonine; D-Glutamate; D-Aspartate; 5-Aminopentanoate; 2,5-Dioxopentanoate; D-Ornithine; N-Acetyl-L-glutamate; LL-2,6-Diaminoheptanedioate; meso-2,6-Diaminoheptanedioate; UDP-N-acetylmuramoyl-L-alanyl-D-glutamate; D-Lysine; D-Serine; D-Proline; D-Arginine; D-Cysteine; D-Glutamine; D-Threonine; D-Methionine; D-Alanyl-D-alanine; 5-Amino-2-oxopentanoic acid; Hydroxyproline; 4-Methylthio-2-oxobutanoic acid; Bacitracin; Cadaverine; D-Lombricine; 5-Oxo-D-proline; D-Phenylalanine; N-Phospho-D-lombricine; 6-Amino-2-oxohexanoate; 2-Amino-4-oxopentanoic acid; cis-4-Hydroxy-D-proline; 1-Pyrroline-2-carboxylate; 5-Guanidino-2-oxopentanoate; 5-D-Glutamyl-D-glutamyl-peptide; (2R,4S)-2,4-Diaminopentanoate; O-D-Alanyl-poly(ribitol phosphate); 1-Pyrroline-4-hydroxy-2-carboxylate; D-Alanyl-alanyl-poly(glycerolphosphate); (2R,5S)-2,5-Diaminohexanoate; N-Acetyl-D-phenylalanine; 2-Amino-5-oxohexanoate; Linatine; 2-Oxo-4-hydroxy-5-aminovalerate; Pyrrole-2-carboxylate; D-Histidine; Staphylopine; (2S)-2-Amino-4-{[(1R)-1-carboxy-2-(1H-imidazol-4-yl)ethyl]amino}butanoate; N-Acetyl-D-glutamate

Related pathways:
* Glycolysis / Gluconeogenesis; Citrate cycle (TCA cycle); Alanine, aspartate and glutamate metabolism; Glycine, serine and threonine metabolism; Cysteine and methionine metabolism; Lysine biosynthesis; Lysine degradation; Arginine and proline metabolism; Histidine metabolism; Phenylalanine metabolism; Peptidoglycan biosynthesis; Pyruvate metabolism
